ROS detoxification in Enterococcus faecalis ERR2230105
Subsystem of AGORA2 Enterococcus faecalis ERR2230105, a genome-scale metabolic model of Enterococcus faecalis ERR2230105, version 2.01. It holds 3 reactions and 3 genes.

- 2 proton + 2 superoxide => Hydrogen peroxide + O2 in the cytosol. Superoxide Dismutase (EC 1.15.1.1), encoded by ERR2230105.contigs.RAST.CDS.971.
- Hydrogen peroxide + Reduced thioredoxin => 2 Water + Oxidized thioredoxin in the cytosol. hydrogen peroxide reductase (thioredoxin) (EC 1.11.1.7), encoded by ERR2230105.contigs.RAST.CDS.2783.
- 2 Hydrogen peroxide => 2 Water + O2 in the cytosol. Hydrogen-Peroxide:Hydrogen-Peroxide Oxidoreductase Ec:1.11.1.6, encoded by ERR2230105.contigs.RAST.CDS.2664.

Genes: ERR2230105.contigs.RAST.CDS.971, ERR2230105.contigs.RAST.CDS.2783, ERR2230105.contigs.RAST.CDS.2664